Organism: Aspergillus caelatus. Proteins placed by automatic annotation (unreviewed entries).

Sub-pathway: L-leucine from 3-methyl-2-oxobutanoate
Step 2 of 4: 3-isopropylmalate dehydratase (EC 4.2.1.33). Genes: BDV27DRAFT_135316 (A0A5N6ZRE3)
  (2R,3S)-3-isopropylmalate = (2S)-2-isopropylmalate [RHEA:32287]
Step 3 of 4: 3-isopropylmalate dehydrogenase (EC 1.1.1.85). Genes: BDV27DRAFT_56517 (A0A5N6ZQJ9), BDV27DRAFT_124335 (A0A5N7AB61)
  (2R,3S)-3-isopropylmalate + NAD(+) = 4-methyl-2-oxopentanoate + CO2 + NADH [RHEA:32271]

Pathway: L-leucine biosynthesis (amino-acid biosynthesis) in Aspergillus caelatus.
